Minicystis-rosea (paromita98/RECONSTRUCTION-OF-GENOME-SCALE-METABOLIC-MODEL): L-ascorbate biosynthesis I (L-galactose pathway)
Organism: Minicystis rosea
6 reactions.

- GDP-mannose <=> GDP-L-galactose in the cytosol. GDPmannose 3,5-epimerase (EC 5.1.3.18), no gene assigned.
- H+ + Phosphate + GDP-L-galactose => GDP + L-Galactose 1-phosphate in the cytosol. rxn07493 (EC 2.7.7.69), no gene assigned.
- GDP-mannose <=> GDP-L-gulose in the cytosol. rxn07487 (EC 5.1.3.18), no gene assigned.
- NAD + L-Galactose <=> H+ + NADH + L-Galactono-1,4-lactone in the cytosol. L-galactose:NAD+ 1-oxidoreductase (EC 1.1.1.316), no gene assigned.
- 2 Cytochrome c3+ + L-Galactono-1,4-lactone => 3 H+ + 2 Cytochrome c2+ + L-Ascorbate in the cytosol. L-Galactono-1,4-lactone:ferricytochrome-c oxidoreductase (EC 1.3.2.3), no gene assigned.
- 2 Cytochrome c3+ + L-Ascorbate => 2 H+ + 2 Cytochrome c2+ + Dehydroascorbate in the cytosol. rxn07494 (EC 1.3.2.3), no gene assigned.